A KEGG organism pathway
Organism: Desulfovibrio sp. G11 (Prokaryotes > Bacteria > Thermodesulfobacteriota > Desulfovibrio)
Genes are placed on KEGG's reference pathway by orthology. The organism may not use every step.

## Reactions
- 2,4-Diamino-6-nitrotoluene <=> 2,4-Diamino-6-hydroxylaminotoluene (R08034, EC 1.12.99.6, 1.2.7.4). Catalysed by anaerobic carbon-monoxide dehydrogenase catalytic subunit: cooS (CNY67_12835); hydrogenase large subunit: CNY67_10040; hydrogenase small subunit: CNY67_10035.
- 2,4-Diamino-6-hydroxylaminotoluene <=> 2,4,6-Triaminotoluene (R08035, EC 1.8.1.22). Catalysed by dissimilatory sulfite reductase alpha subunit: dsrA (CNY67_09565), dsrA (CNY67_15025); dissimilatory sulfite reductase beta subunit: dsrB (CNY67_09570), dsrB (CNY67_15020).

Name of this pathway: Nitrotoluene degradation - Desulfovibrio sp. G11
KEGG pathway def00633
Class: Metabolism > Xenobiotics biodegradation and metabolism
